One subsystem of Gut microbiome atlas model msp_0513, a genome-scale metabolic model of unclassified Clostridiales 5 (metagenomic species pangenome msp_0513): 14 reactions.
The model file names no subsystems; reactions are grouped by the subsystem or pathway that their identifiers have in BiGG, VMH, KEGG or MetaCyc, so a group may be only a fragment of its pathway.

1. D-Ribose 1,5-phosphomutase, EC 5.4.2.2, 5.4.2.7
   Ribose 1-phosphate <-> ribose-5-phosphate  (cytosol)

2. ATP:D-ribose-5-phosphate pyrophosphotransferase, EC 2.7.6.1
   ATP + ribose-5-phosphate -> AMP + PRPP  (cytosol)

3. D-Ribose-5-phosphate ketol-isomerase, EC 5.3.1.6
   ribose-5-phosphate <-> D-Ribulose5-phosphate  (cytosol)

4. 6-Phospho-D-gluconate:NADP+ 2-oxidoreductase (decarboxylating), EC 1.1.1.44
   NADP + 6-Phospho-D-gluconate <-> NADPH + CO2 + D-Ribulose5-phosphate  (cytosol)

5. D-Ribulose-5-phosphate 3-epimerase, EC 5.1.3.1
   D-Ribulose5-phosphate <-> D-Xylulose5-phosphate  (cytosol)

6. D-Xylulose 5-phosphate D-glyceraldehyde-3-phosphate-lyase, EC 4.1.2.9
   Phosphate + H+ + D-Xylulose5-phosphate -> H2O + Glyceraldehyde3-phosphate + Acetylphosphate  (cytosol)

7. 2-Deoxy-D-ribose-5-phosphate acetaldehyde-lyase, EC 4.1.2.4
   deoxyribose-5-phosphate <-> Acetaldehyde + Glyceraldehyde3-phosphate  (cytosol)

8. Sedoheptulose-7-phosphate:D-glyceraldehyde-3-phosphate, EC 2.2.1.1
   Glyceraldehyde3-phosphate + Sedoheptulose7-phosphate -> ribose-5-phosphate + D-Xylulose5-phosphate  (cytosol)

9. Sedoheptulose-7-phosphate:D-glyceraldehyde-3-phosphate, EC 2.2.1.2
   Glyceraldehyde3-phosphate + Sedoheptulose7-phosphate <-> D-fructose-6-phosphate + D-Erythrose4-phosphate  (cytosol)

10. 2-dehydro-3-deoxy-D-gluconate-6-phosphate, EC 4.1.2.14
   2-Keto-3-deoxy-6-phosphogluconate <-> Pyruvate + Glyceraldehyde3-phosphate  (cytosol)

11. beta-D-Glucose:NAD+ 1-oxoreductase, EC 1.1.1.47
   NAD + beta-D-Glucose <-> NADH + H+ + Gluconolactone  (cytosol)

12. D-Glucono-1,5-lactone lactonohydrolase, EC 3.1.1.17
   H2O + Gluconolactone -> H+ + GLCN  (cytosol)

13. beta-D-Glucose:NADP+ 1-oxoreductase, EC 1.1.1.47
   NADP + beta-D-Glucose <-> NADPH + H+ + Gluconolactone  (cytosol)

14. ATP:2-dehydro-3-deoxy-D-gluconate 6-phosphotransferase, EC 2.7.1.45
   ATP + 2-keto-3-deoxygluconate -> ADP + 2-Keto-3-deoxy-6-phosphogluconate  (cytosol)

Subsystem: Pentose phosphate pathway